Apoptotic factor-mediated response

Organism: Sus scrofa
Source: Reactome R-SSC-111471

Inferred computationally, by protein orthology, from the curated human pathway; names of forms and residue numbers follow that pathway's proteins.

References, PMID: 15077149, 12042762

Parent pathway: Intrinsic Pathway for Apoptosis
Sub-pathways:
- Release of apoptotic factors from the mitochondria
- SMAC, XIAP-regulated apoptotic response
- Cytochrome c-mediated apoptotic response

Participating genes (sub-pathways included) (25): A0A286ZQJ2, A0A4X1TZ73, A0A5K1TZD3, A0A8W4FDZ8, A0A8W4FGL8, APIP, AVEN, BAK1, BAX, CASP3, CASP7, CASP9, CYCS, DIABLO, F1RHI4, GSDMD, GSDME, I3LCB9, LOC100519295, LOC100522842, LOC100621347, MAPK1, MAPK3, SEPTIN4, XIAP